Organism: Olea europaea
Source: MapMan bin assignment (PLAZA 5.0)

Enoyl-CoA hydratase (1):
Oeu026482.1

3-ketoacyl-CoA thiolase (5):
Oeu016706.1 Oeu018505.1 Oeu026857.1 Oeu035795.1 Oeu063488.1

Acetyl-CoA carboxylase (1):
Oeu024555.1

MapMan bin: Secondary metabolism > phenolics > flavonoid biosynthesis > polyketide/acetate pathway
Identifier: 9.2.2.1
Parent bin: Secondary metabolism > phenolics > flavonoid biosynthesis
Child terms with annotated genes: Secondary metabolism > phenolics > flavonoid biosynthesis > polyketide/acetate pathway > enoyl-CoA hydratase (ECH) (1); Secondary metabolism > phenolics > flavonoid biosynthesis > polyketide/acetate pathway > 3-ketoacyl-CoA thiolase (KAT) (5); Secondary metabolism > phenolics > flavonoid biosynthesis > polyketide/acetate pathway > acetyl-CoA carboxylase (ACC) (1)
